Pathway: Phosphotransferase system (PTS) - Enterobacterales bacterium endosymbiont of Anomoneura mori
KEGG pathway ebo02060
Organism: Enterobacterales bacterium endosymbiont of Anomoneura mori (Prokaryotes > Bacteria > Enterobacteria > unclassified Enterobacterales)
The steps and any description are KEGG's general ones. This genome's genes are matched to them by orthology.
Only part of this genome's gene assignments is listed here.
Class: Environmental Information Processing > Membrane transport

Interactions and regulation (reference wiring, genes placed by orthology):
- Key: -> activation, -| inhibition, => induced expression, =| repressed expression, --- binding, -+- dissociation, ..> indirect effect, -/- lost interaction, ... state change.
- D-Mannose is linked to the complex of manY + manX (relation type not given)
- The complex of manY + manX is linked to D-Mannose 6-phosphate (relation type not given)

Genes:
- manX (SSAmo_0270): mannose PTS system EIIAB component [K02794; EC 2.7.1.191]
- manY (SSAmo_0260): mannose PTS system EIIC component [K02795]
- ptsI (SSAmo_1450): phosphoenolpyruvate-protein phosphotransferase (PTS system enzyme I) [K08483; EC 2.7.3.9]
